# RNA processing > pre-mRNA splicing > spliceosome-associated non-snRNP MOS4-associated complex (MAC) > core components > component MOS4

Organism: Digitaria exilis
Source: MapMan bin assignment (PLAZA 5.0)

Genes assigned to this bin (2):
- Dexi5A01G0012010
- Dexi5B01G0012340

Identifier: 16.2.5.1.1
Parent bin: RNA processing > pre-mRNA splicing > spliceosome-associated non-snRNP MOS4-associated complex (MAC) > core components
